Valine, leucine and isoleucine degradation in unclassified Phascolarctobacterium (metagenomic species pangenome msp_2015)
Subsystem of Gut microbiome atlas model msp_2015, a genome-scale metabolic model of unclassified Phascolarctobacterium (metagenomic species pangenome msp_2015). It holds 3 reactions.
The model file names no subsystems; reactions are grouped by the subsystem or pathway that their identifiers have in BiGG, VMH, KEGG or MetaCyc, so a group may be only a fragment of its pathway.

1. (R)-2-Methyl-3-oxopropanoyl-CoA CoA-carbonylmutase (rxn00602), EC 5.4.99.2
   L-methylmalonyl-CoA <=> Succinyl-CoA  (cytosol)

2. (R)-2-Methyl-3-oxopropanoyl-CoA 2-epimerase (rxn01996), EC 5.1.99.1
   L-methylmalonyl-CoA <=> D-methylmalonyl-CoA  (cytosol)

3. 3-Methylbutanoyl-CoA:(acceptor) 2,3-oxidoreductase (rxn02866), EC 1.3.99.3, 1.3.99.10
   FADH2 + Dimethylacryloyl-CoA => FAD + Isovaleryl-CoA  (cytosol)